# Ribosome - Secundilactobacillus malefermentans
KEGG pathway lmae03010
Organism: Secundilactobacillus malefermentans (Prokaryotes > Bacteria > Bacilli > Secundilactobacillus)
The steps and any description are KEGG's general ones. This genome's genes are matched to them by orthology.
Only part of this genome's gene assignments is listed here.
Class: Genetic Information Processing > Translation

[Genes]
  rplK (FGL90_07325): large subunit ribosomal protein L11 [K02867]
  rplM (FGL90_01655): large subunit ribosomal protein L13 [K02871]
  rplN (FGL90_01765): large subunit ribosomal protein L14 [K02874]
  rplP (FGL90_01780): large subunit ribosomal protein L16 [K02878]
  FGL90_09615: 50S ribosomal protein L19 [K02884]
  rplT (FGL90_00220): large subunit ribosomal protein L20 [K02887]
  rplU (FGL90_09915): large subunit ribosomal protein L21 [K02888]
  FGL90_01790: 50S ribosomal protein L22 [K02890]
  FGL90_09905: 50S ribosomal protein L27 [K02899]
  rpmD (FGL90_01725): large subunit ribosomal protein L30 [K02907]
  rpmG (FGL90_00055): large subunit ribosomal protein L33 [K02913]
  rpmG (FGL90_07310): large subunit ribosomal protein L33 [K02913]
  rpmI (FGL90_00225): large subunit ribosomal protein L35 [K02916]
  rpmJ (FGL90_01700): large subunit ribosomal protein L36 [K02919]
  rplD (FGL90_01810): large subunit ribosomal protein L4 [K02926]
  rplE (FGL90_01755): large subunit ribosomal protein L5 [K02931]
  rpsA (FGL90_09180): small subunit ribosomal protein S1 [K02945]
  rpsJ (FGL90_01820): small subunit ribosomal protein S10 [K02946]
  rpsK (FGL90_01690): small subunit ribosomal protein S11 [K02948]
  FGL90_01835: 30S ribosomal protein S12 [K02950]
  rpsM (FGL90_01695): small subunit ribosomal protein S13 [K02952]
  rpsO (FGL90_00700): small subunit ribosomal protein S15 [K02956]
  rpsP (FGL90_09635): small subunit ribosomal protein S16 [K02959]
  rpsQ (FGL90_01770): small subunit ribosomal protein S17 [K02961]
  rpsR (FGL90_04660): small subunit ribosomal protein S18 [K02963]
  rpsS (FGL90_01795): small subunit ribosomal protein S19 [K02965]
  rpsC (FGL90_01785): small subunit ribosomal protein S3 [K02982]
  rpsD (FGL90_08285): small subunit ribosomal protein S4 [K02986]
  rpsG (FGL90_01830): small subunit ribosomal protein S7 [K02992]
  rpsH (FGL90_01745): small subunit ribosomal protein S8 [K02994]
  rpsI (FGL90_01650): small subunit ribosomal protein S9 [K02996]
